Type III secretion system in Candidatus Thorarchaeota archaeon bin27

Genome GCA_020348985.1 (Asgardarchaeota); 1 of 37 orthologous groups present.

- YopM, Type III secretion system effector YopM, contains leucine-rich repeats (COG4886): JSW61_00620 (UCE10461.1, 359 aa), JSW61_01480 (UCE10626.1, 204 aa), JSW61_05970 (UCE11476.1, 163 aa), JSW61_08515 (UCE09026.1, 209 aa), JSW61_10215 (UCE09340.1, 519 aa), JSW61_14235 (UCE10109.1, 427 aa)
Not found in this genome: FlgN (COG3418), MltE (COG0741), LcrH (COG6021), LcrQ (COG6030), SctA (COG6009), SctB (COG6010), SctD (COG6011), SctE (COG5613), SctF (COG6012), SctG (COG3126), SctI (COG6013), SctJ (COG4669), SctK (COG6014), SctL (COG1317), SctN (COG1157), SctO (COG6015), SctP (COG6016), SctQ (COG1886), SctR (COG4790), SctS (COG4794), SctT (COG4791), SctU (COG4792), SctV (COG4789), SctW (COG6017), SycN (COG6023), TyeA (COG6024), YlqH (COG2257), YopE (COG6025), YopH (COG5599), YopP (COG6026), YopR (COG6028), YopT (COG6029), YscB (COG6020), YscE (COG6019), YscG (COG6018), YscX (COG6022)
